NAD(+) biosynthesis in Alloscardovia macacae

Class: Cofactor biosynthesis. Proteins placed by automatic annotation (unreviewed entries).

Sub-pathway: nicotinate D-ribonucleotide from nicotinate
Step 1 of 1: nicotinate phosphoribosyltransferase (EC 6.3.4.21). Genes: ALMA_0315 (A0A261F763)
  5-phospho-alpha-D-ribose 1-diphosphate + nicotinate + ATP + H2O = nicotinate beta-D-ribonucleotide + ADP + phosphate + diphosphate [RHEA:36163]

Sub-pathway: deamido-NAD(+) from nicotinate D-ribonucleotide
Step 1 of 1: nicotinate-nucleotide adenylyltransferase (EC 2.7.7.18). Genes: nadD (ALMA_1145, A0A261F387)
  nicotinate beta-D-ribonucleotide + ATP + H(+) = deamido-NAD(+) + diphosphate [RHEA:22860]

Sub-pathway: NAD(+) from deamido-NAD(+) (L-Gln route)
Step 1 of 1: NAD(+) synthase (glutamine-hydrolyzing) (EC 6.3.5.1). Genes: nadE (ALMA_0820, A0A261F5D3)
  deamido-NAD(+) + L-glutamine + ATP + H2O = L-glutamate + AMP + diphosphate + NAD(+) + H(+) [RHEA:24384]
